Pathway: Biotin metabolism - Bernardetia litoralis
KEGG pathway fli00780
Organism: Bernardetia litoralis (Prokaryotes > Bacteria > Bacteroidota > Bernardetia)
Projected from a reference pathway through KEGG orthologs, so not all of it need apply to this organism.
Class: Metabolism > Metabolism of cofactors and vitamins

[Biotin biosynthesis, pimeloyl-ACP/CoA => biotin (module M00123, complete in this genome)]
1) Pimeloyl-[acyl-carrier protein] => 8-Amino-7-oxononanoate. Pimeloyl-[acyl-carrier protein] + L-Alanine <=> 8-Amino-7-oxononanoate + Acyl-carrier protein + CO2 (R10124, EC 2.3.1.47). Catalysed by 8-amino-7-oxononanoate synthase: Fleli_2113.
2) New starting compound: Pimeloyl-CoA => 8-Amino-7-oxononanoate. Pimeloyl-CoA + L-Alanine <=> 8-Amino-7-oxononanoate + CoA + CO2 (R03210, EC 2.3.1.47). Catalysed by 8-amino-7-oxononanoate synthase: Fleli_2113.
3) 8-Amino-7-oxononanoate => 7,8-Diaminononanoate. S-Adenosyl-L-methionine + 8-Amino-7-oxononanoate <=> S-Adenosyl-4-methylthio-2-oxobutanoate + 7,8-Diaminononanoate (R03231, EC 2.6.1.62). Catalysed by adenosylmethionine---8-amino-7-oxononanoate aminotransferase: Fleli_0950.
4) 7,8-Diaminononanoate => Dethiobiotin. ATP + 7,8-Diaminononanoate + CO2 <=> ADP + Orthophosphate + Dethiobiotin (R03182, EC 6.3.3.3). Catalysed by dethiobiotin synthetase: Fleli_1938.
5) Dethiobiotin => Biotin. Dethiobiotin + Sulfur donor + 2 S-Adenosyl-L-methionine + 2 e- + 2 H+ <=> Biotin + 2 L-Methionine + 2 5'-Deoxyadenosine (R01078, EC 2.8.1.6). Catalysed by biotin synthase: Fleli_1254.

[Pimeloyl-ACP biosynthesis, BioC-BioH pathway, malonyl-ACP => pimeloyl-ACP (module M00572, partly present)]
1) Malonyl-[acyl-carrier protein] => Malonyl-[acp] methyl ester. Reaction R09543. No gene is listed for this step.
2) Malonyl-[acp] methyl ester => 3-Ketoglutaryl-[acp] methyl ester. Malonyl-[acp] methyl ester + Malonyl-[acyl-carrier protein] <=> 3-Ketoglutaryl-[acp] methyl ester + CO2 + Acyl-carrier protein (R10115, EC 2.3.1.179). Catalysed by 3-oxoacyl-[acyl-carrier-protein] synthase II: Fleli_1516.
3) 3-Ketoglutaryl-[acp] methyl ester => 3-Hydroxyglutaryl-[acp] methyl ester. 3-Ketoglutaryl-[acp] methyl ester + NADPH + H+ <=> 3-Hydroxyglutaryl-[acp] methyl ester + NADP+ (R10116, EC 1.1.1.100). Catalysed by 3-oxoacyl-[acyl-carrier protein] reductase: Fleli_1814, Fleli_3714, Fleli_3958, Fleli_0390.
4) 3-Hydroxyglutaryl-[acp] methyl ester => Enoylglutaryl-[acp] methyl ester. Reaction R10117. No gene is listed for this step.
5) Enoylglutaryl-[acp] methyl ester => Glutaryl-[acp] methyl ester. Enoylglutaryl-[acp] methyl ester + NADPH + H+ <=> Glutaryl-[acp] methyl ester + NADP+ (R10118, EC 1.3.1.10). Catalysed by enoyl-[acyl-carrier protein] reductase I: Fleli_2095.
6) Glutaryl-[acp] methyl ester => 3-Ketopimeloyl-[acp] methyl ester. Glutaryl-[acp] methyl ester + Malonyl-[acyl-carrier protein] <=> 3-Ketopimeloyl-[acp] methyl ester + CO2 + Acyl-carrier protein (R10119, EC 2.3.1.179). Catalysed by 3-oxoacyl-[acyl-carrier-protein] synthase II: Fleli_1516.
7) 3-Ketopimeloyl-[acp] methyl ester => 3-Hydroxypimeloyl-[acp] methyl ester. 3-Ketopimeloyl-[acp] methyl ester + NADPH + H+ <=> 3-Hydroxypimeloyl-[acp] methyl ester + NADP+ (R10120, EC 1.1.1.100). Catalysed by 3-oxoacyl-[acyl-carrier protein] reductase: Fleli_1814, Fleli_3714, Fleli_3958, Fleli_0390.
8) 3-Hydroxypimeloyl-[acp] methyl ester => Enoylpimeloyl-[acp] methyl ester. Reaction R10121. No gene is listed for this step.
9) Enoylpimeloyl-[acp] methyl ester => Pimeloyl-[acyl-carrier protein] methyl ester. Enoylpimeloyl-[acp] methyl ester + NADPH + H+ <=> Pimeloyl-[acyl-carrier protein] methyl ester + NADP+ (R10122, EC 1.3.1.10). Catalysed by enoyl-[acyl-carrier protein] reductase I: Fleli_2095.
10) Pimeloyl-[acyl-carrier protein] methyl ester => Pimeloyl-[acyl-carrier protein]. Reaction R09725. No gene is listed for this step.

[Further reactions]
  8-Amino-7-(carboxyamino)nonanoate => Dethiobiotin. 8-Amino-7-(carboxyamino)nonanoate + ATP <=> Dethiobiotin + ADP + Orthophosphate (R12934, EC 6.3.3.3). Catalysed by dethiobiotin synthetase: Fleli_1938.
  Biotin => Biotinyl-5'-AMP. ATP + Biotin <=> Diphosphate + Biotinyl-5'-AMP (R01074, EC 6.3.4.15). Catalysed by BirA family transcriptional regulator, biotin operon repressor / biotin---[acetyl-CoA-carboxylase] ligase: Fleli_0924.
  Biotinyl-5'-AMP => Holo-[carboxylase]. Biotinyl-5'-AMP + Apo-[carboxylase] <=> AMP + Holo-[carboxylase] (R05145, EC 6.3.4.15). Catalysed by BirA family transcriptional regulator, biotin operon repressor / biotin---[acetyl-CoA-carboxylase] ligase: Fleli_0924.

[Modules complete in this genome]
  Biotin biosynthesis, pimeloyl-ACP/CoA => biotin (M00123)
